Selenocompound metabolism - Cysteiniphilum sp. QT6929
KEGG pathway cys00450
Organism: Cysteiniphilum sp. QT6929 (Prokaryotes > Bacteria > other Gammaproteobacteria > Cysteiniphilum)
Projected from a reference pathway through KEGG orthologs, so not all of it need apply to this organism.
Class: Metabolism > Metabolism of other amino acids

## Reactions
* L-Selenocysteine => L-Alanine + Hydrogen selenide. L-Selenocysteine + Reduced acceptor <=> Hydrogen selenide + L-Alanine + Acceptor (R03599, EC 4.4.1.16). Catalysed by cysteine desulfurase / selenocysteine lyase: NYP54_11250.
* L-Selenocystathionine => Selenohomocysteine. L-Selenocystathionine + H2O <=> Selenohomocysteine + Ammonia + Pyruvate (R04941, EC 4.4.1.13). Catalysed by cysteine-S-conjugate beta-lyase: NYP54_03870, NYP54_06090.
* Selenohomocysteine => L-Selenomethionine. Selenohomocysteine + 5-Methyltetrahydropteroyltri-L-glutamate <=> L-Selenomethionine + Tetrahydropteroyltri-L-glutamate (R09365, EC 2.1.1.13). Catalysed by 5-methyltetrahydrofolate--homocysteine methyltransferase: metH (NYP54_03885).
* L-Selenomethionine => Selenomethionyl-tRNA(Met). ATP + L-Selenomethionine + tRNA(Met) <=> AMP + Diphosphate + Selenomethionyl-tRNA(Met) (R04773, EC 6.1.1.10). Catalysed by methionyl-tRNA synthetase: metG (NYP54_09840).
* Selenite => Hydrogen selenide. Hydrogen selenide + 3 NADP+ + 3 H2O <=> Selenite + 3 NADPH + 5 H+ (R03596, EC 1.8.1.9). Catalysed by thioredoxin reductase (NADPH): trxB (NYP54_10030).
* Methylselenic acid => Methaneselenol. 2 NADPH + 2 H+ + Methylselenic acid <=> 2 NADP+ + 2 H2O + Methaneselenol (R09372, EC 1.8.1.9). Catalysed by thioredoxin reductase (NADPH): trxB.
